Pathway: Benzoate degradation - Catenovulum adriaticum
KEGG pathway catt00362
Organism: Catenovulum adriaticum (Prokaryotes > Bacteria > other Gammaproteobacteria > Catenovulum)
Derived from the reference map by orthology, which does not show that the pathway is active here.
Class: Metabolism > Xenobiotics biodegradation and metabolism

[Reactions]
- 3-Oxoadipyl-CoA => Succinyl-CoA + Acetyl-CoA. Succinyl-CoA + Acetyl-CoA <=> CoA + 3-Oxoadipyl-CoA (R00829, EC 2.3.1.16). Catalysed by acetyl-CoA acyltransferase: fadA (OLW01_12685), fadI (OLW01_05815).
- 3-Hydroxypimeloyl-CoA => 3-Oxopimeloyl-CoA. 3-Hydroxypimeloyl-CoA + NAD+ <=> 3-Oxopimeloyl-CoA + NADH + H+ (R05305, EC 1.1.1.35). Catalysed by 3-hydroxyacyl-CoA dehydrogenase / enoyl-CoA hydratase / 3-hydroxybutyryl-CoA epimerase: fadJ (OLW01_05820); 3-hydroxyacyl-CoA dehydrogenase / enoyl-CoA hydratase / 3-hydroxybutyryl-CoA epimerase / enoyl-CoA isomerase: fadB (OLW01_12680).
- 3-Oxopimeloyl-CoA => Glutaryl-CoA. 3-Oxopimeloyl-CoA + CoA <=> Glutaryl-CoA + Acetyl-CoA (R05586, EC 2.3.1.16). Catalysed by acetyl-CoA acyltransferase: fadA, fadI.
- Crotonoyl-CoA => (S)-3-Hydroxybutanoyl-CoA. (S)-3-Hydroxybutanoyl-CoA <=> Crotonoyl-CoA + H2O (R03026, EC 4.2.1.17). Catalysed by 3-hydroxyacyl-CoA dehydrogenase / enoyl-CoA hydratase / 3-hydroxybutyryl-CoA epimerase: fadJ; 3-hydroxyacyl-CoA dehydrogenase / enoyl-CoA hydratase / 3-hydroxybutyryl-CoA epimerase / enoyl-CoA isomerase: fadB.
- Acetoacetyl-CoA => Acetyl-CoA. 2 Acetyl-CoA <=> CoA + Acetoacetyl-CoA (R00238, EC 2.3.1.16). Catalysed by acetyl-CoA acyltransferase: fadA, fadI.
- Glutaconyl-1-CoA => Crotonoyl-CoA. Glutaconyl-1-CoA <=> Crotonoyl-CoA + CO2 (R03028, EC 1.3.8.6, 7.2.4.5). Catalysed by carboxybiotin decarboxylase: OLW01_09390.
